Organism: Bacillus subtilis 168
Source: BsubCyc 2.6
This pathway was predicted computationally in this organism.

Reaction steps:
1. pyruvate + coenzyme A + 2 oxidized ferredoxin [iron-sulfur] cluster <=> acetyl-CoA + CO2 + 2 reduced ferredoxin [iron-sulfur] cluster + H+ (EC 1.2.7.1)
   no enzyme is linked to this step in the database
2. 2 acetyl-CoA <=> acetoacetyl-CoA + coenzyme A (EC 2.3.1.9)
   enzyme: putative acetyl-CoA C-acetyltransferase, encoded by yhfS (BSU10350)
3. acetoacetyl-CoA + NADH + H+ <=> (S)-3-hydroxybutanoyl-CoA + NAD+ (EC 1.1.1.35)
   no enzyme is linked to this step in the database
4. (S)-3-hydroxybutanoyl-CoA => H2O + crotonyl-CoA (EC 4.2.1.150)
   no enzyme is linked to this step in the database
5. crotonyl-CoA + a reduced electron-transfer flavoprotein => butanoyl-CoA + an oxidized electron-transfer flavoprotein + H+ (EC 1.3.8.1)
   enzyme: short chain acyl-CoA dehydrogenase, encoded by mmgC (BSU24150)
   enzyme: acyl-CoA dehydrogenase, short-chain specific, encoded by yngJ (BSU18260)
6. phosphate + butanoyl-CoA => butanoyl phosphate + coenzyme A (EC 2.3.1.19)
   enzyme: phosphate butyryl coenzyme A transferase, encoded by ptb (BSU24090)
7. butanoyl phosphate + ADP => n-butanoate + ATP (EC 2.7.2.7)
   no enzyme is linked to this step in the database

Genes (6): yhfS, mmgC, ldeJ, ptb, fadB, fadN

This is the pathway pyruvate fermentation to butanoate

Identifier: CENTFERM-PWY
Synonyms: central fermentation pathway; acetobutylicum fermentation; pyruvate fermentation to butyrate
Pathway class: Fermentation of Pyruvate
Evidence: computational
